ecYeastGEM (ecModels, model): Reactions with no subsystem (part 12 of 23)
Organism: Saccharomyces cerevisiae S288C
4361 reactions and 1138 genes.

2150. prot_P38689_exchange
   => prot_P38689  (cytoplasm)
   Genes: PRS3 [YHL011C]

2151. prot_P38693_exchange
   => prot_P38693  (cytoplasm)
   Genes: PHO12 [YHR215W]

2152. prot_P38697_exchange
   => prot_P38697  (cytoplasm)
   Genes: IMD2 [YHR216W]

2153. prot_P38698_exchange
   => prot_P38698  (cytoplasm)
   Genes: PPX1 [YHR201C]

2154. Triphosphate phosphohydrolase (No1) (r_4403No1)
   8.0283e-05 prot_P38698 + pmet_r_4403 => diphosphate + phosphate  (cytoplasm)
   Genes: PPX1 [YHR201C]

2155. prot_P38703_exchange
   => prot_P38703  (cytoplasm)
   Genes: LAG1 [YHL003C]

2156. prot_P38705_exchange
   => prot_P38705  (cytoplasm)
   Genes: DIA4 [YHR011W]

2157. prot_P38707_exchange
   => prot_P38707  (cytoplasm)
   Genes: DED81 [YHR019C]

2158. prot_P38708_exchange
   => prot_P38708  (cytoplasm)
   Genes: YHR020W

2159. prot_P38709_exchange
   => prot_P38709  (cytoplasm)
   Genes: YHL012W

2160. prot_P38710_exchange
   => prot_P38710  (cytoplasm)
   Genes: INM1 [YHR046C]

2161. prot_P38714_exchange
   => prot_P38714  (cytoplasm)
   Genes: MSR1 [YHR091C]

2162. prot_P38715_exchange
   => prot_P38715  (cytoplasm)
   Genes: GRE3 [YHR104W]

2163. prot_P38720_exchange
   => prot_P38720  (cytoplasm)
   Genes: GND1 [YHR183W]

2164. prot_P38744_exchange
   => prot_P38744  (cytoplasm)
   Genes: MCO14 [YHL018W]

2165. 4a-hydroxytetrahydrobiopterin hydro-lyase (No1) (r_4189No1)
   4a-Hydroxytetrahydrobiopterin [mitochondrion] + 1.1574e-05 prot_P38744 [cytoplasm] => H2O [mitochondrion] + Dihydrobiopterin [mitochondrion]
   Genes: MCO14 [YHL018W]

2166. 4a-hydroxytetrahydrobiopterin hydro-lyase (reversible) (No1) (r_4189_REVNo1)
   H2O [mitochondrion] + Dihydrobiopterin [mitochondrion] + 1.1574e-05 prot_P38744 [cytoplasm] => 4a-Hydroxytetrahydrobiopterin [mitochondrion]
   Genes: MCO14 [YHL018W]

2167. prot_P38773_exchange
   => prot_P38773  (cytoplasm)
   Genes: DOG2 [YHR043C]

2168. 2-Deoxy-D-glucose 6-phosphate phosphohydrolase (No1) (r_4191No1)
   pmet_r_4191 + 3.3347e-07 prot_P38773 => phosphate + 2-deoxy-D-glucose  (cytoplasm)
   Genes: DOG2 [YHR043C]

2169. 2-Deoxy-D-glucose 6-phosphate phosphohydrolase (reversible) (arm) (arm_r_4191_REV)
   phosphate + 2-deoxy-D-glucose => pmet_r_4191_REV  (cytoplasm)
   Genes: DOG2 [YHR043C] or DOG1 [YHR044C]

2170. 2-Deoxy-D-glucose 6-phosphate phosphohydrolase (reversible) (No1) (r_4191_REVNo1)
   3.3347e-07 prot_P38773 + pmet_r_4191_REV => H2O + 2-deoxy-D-glucose 6-phosphate  (cytoplasm)
   Genes: DOG2 [YHR043C]

2171. 2-Deoxy-D-glucose 6-phosphate phosphohydrolase (arm) (arm_r_4191)
   H2O + 2-deoxy-D-glucose 6-phosphate => pmet_r_4191  (cytoplasm)
   Genes: DOG2 [YHR043C] or DOG1 [YHR044C]

2172. 2-Deoxy-D-glucose 6-phosphate phosphohydrolase (No2) (r_4191No2)
   pmet_r_4191 + 3.3347e-07 prot_P38774 => phosphate + 2-deoxy-D-glucose  (cytoplasm)
   Genes: DOG1 [YHR044C]

2173. 2-Deoxy-D-glucose 6-phosphate phosphohydrolase (reversible) (No2) (r_4191_REVNo2)
   3.3347e-07 prot_P38774 + pmet_r_4191_REV => H2O + 2-deoxy-D-glucose 6-phosphate  (cytoplasm)
   Genes: DOG1 [YHR044C]

2174. prot_P38774_exchange
   => prot_P38774  (cytoplasm)
   Genes: DOG1 [YHR044C]

2175. prot_P38787_exchange
   => prot_P38787  (cytoplasm)
   Genes: PAN5 [YHR063C]

2176. prot_P38790_exchange
   => prot_P38790  (cytoplasm)
   Genes: HTD2 [YHR067W]

2177. 3-hydroxyacyl-thioester dehydratase (trans-but-2-enoyl-ACP) (No1) (r_2148No1)
   3-hydroxybutanoyl-ACP [mitochondrion] + 2.9551e-10 prot_P38790 [cytoplasm] => H2O [mitochondrion] + trans-but-2-enoyl-ACP [mitochondrion]
   Genes: HTD2 [YHR067W]

2178. 3-hydroxyacyl-thioester dehydratase (trans-but-2-enoyl-ACP) (reversible) (No1) (r_2148_REVNo1)
   H2O [mitochondrion] + trans-but-2-enoyl-ACP [mitochondrion] + 2.9551e-10 prot_P38790 [cytoplasm] => 3-hydroxybutanoyl-ACP [mitochondrion]
   Genes: HTD2 [YHR067W]

2179. 3-hydroxyacyl-thioester dehydratase (trans-hex-2-enoyl-ACP) (No1) (r_2149No1)
   3-hydroxyhexanoyl-ACP [mitochondrion] + 2.9551e-10 prot_P38790 [cytoplasm] => H2O [mitochondrion] + trans-hex-2-enoyl-ACP [mitochondrion]
   Genes: HTD2 [YHR067W]

2180. 3-hydroxyacyl-thioester dehydratase (trans-hex-2-enoyl-ACP) (reversible) (No1) (r_2149_REVNo1)
   H2O [mitochondrion] + trans-hex-2-enoyl-ACP [mitochondrion] + 2.9551e-10 prot_P38790 [cytoplasm] => 3-hydroxyhexanoyl-ACP [mitochondrion]
   Genes: HTD2 [YHR067W]

2181. 3-hydroxyacyl-thioester dehydratase (trans-oct-2-enoyl-ACP) (No1) (r_2150No1)
   3-hydroxyoctanoyl-ACP [mitochondrion] + 2.9551e-10 prot_P38790 [cytoplasm] => H2O [mitochondrion] + trans-oct-2-enoyl-ACP [mitochondrion]
   Genes: HTD2 [YHR067W]

2182. 3-hydroxyacyl-thioester dehydratase (trans-oct-2-enoyl-ACP) (reversible) (No1) (r_2150_REVNo1)
   H2O [mitochondrion] + trans-oct-2-enoyl-ACP [mitochondrion] + 2.9551e-10 prot_P38790 [cytoplasm] => 3-hydroxyoctanoyl-ACP [mitochondrion]
   Genes: HTD2 [YHR067W]

2183. prot_P38791_exchange
   => prot_P38791  (cytoplasm)
   Genes: DYS1 [YHR068W]

2184. deoxyhypusine synthase, cytosolic/mitochondrial (No1) (r_0331No1)
   H2O [cytoplasm] + spermidine [cytoplasm] + ubiquinone-6 [mitochondrion] + 0.018519 prot_P38791 [cytoplasm] => 4-aminobutanal [cytoplasm] + trimethylenediamine [cytoplasm] + ubiquinol-6 [mitochondrion]
   Genes: DYS1 [YHR068W]

2185. prot_P38795_exchange
   => prot_P38795  (cytoplasm)
   Genes: QNS1 [YHR074W]

2186. prot_P38812_exchange
   => prot_P38812  (cytoplasm)
   Genes: GEP4 [YHR100C]

2187. prot_P38816_exchange
   => prot_P38816  (cytoplasm)
   Genes: TRR2 [YHR106W]

2188. prot_P38818_exchange
   => prot_P38818  (cytoplasm)
   Genes: CTM1 [YHR109W]

2189. prot_P38824_exchange
   => prot_P38824  (cytoplasm)
   Genes: COX23 [YHR116W]

2190. prot_P38827_exchange
   => prot_P38827  (cytoplasm)
   Genes: SET1 [YHR119W]

2191. prot_P38840_exchange
   => prot_P38840  (cytoplasm)
   Genes: ARO9 [YHR137W]

2192. 2-oxo acid decarboxylase (No1) (r_4660No1)
   4-methylthio-2-oxobutanoate + H+ + 1.8038e-07 prot_P38840 => CO2 + methional  (cytoplasm)
   Genes: ARO9 [YHR137W]

2193. methional transport, cytosol (r_4665)
   methional [cytoplasm] => methional [extracellular]
   Note: NOTES: added for FA ester pathways (PR #190)

2194. methional transport, cytosol (reversible) (r_4665_REV)
   methional [extracellular] => methional [cytoplasm]
   Note: NOTES: added for FA ester pathways (PR #190)

2195. 2-oxo acid decarboxylase (reversible) (No1) (r_4660_REVNo1)
   CO2 + methional + 1.8038e-07 prot_P38840 => 4-methylthio-2-oxobutanoate + H+  (cytoplasm)
   Genes: ARO9 [YHR137W]

2196. prot_P38858_exchange
   => prot_P38858  (cytoplasm)
   Genes: SOL3 [YHR163W]

2197. prot_P38891_exchange
   => prot_P38891  (cytoplasm)
   Genes: BAT1 [YHR208W]

2198. prot_P38913_exchange
   => prot_P38913  (cytoplasm)
   Genes: FAD1 [YDL045C]

2199. FMN adenylyltransferase (No1) (r_1790No1)
   ATP [mitochondrion] + FMN [mitochondrion] + H+ [mitochondrion] + 0.33548 prot_P38913 [cytoplasm] => diphosphate [mitochondrion] + FAD [mitochondrion]
   Genes: FAD1 [YDL045C]

2200. prot_P38929_exchange
   => prot_P38929  (cytoplasm)
   Genes: PMC1 [YGL006W]

2201. Calcium-transporting ATPase 2 (EC 3.6.3.8) (Vacuolar Ca(2+)-ATPase) (No1) (r_4237No1)
   H2O [vacuole] + Ca(2+) [cytoplasm] + ATP [vacuole] + 2.1368e-06 prot_P38929 [cytoplasm] => H+ [vacuole] + phosphate [vacuole] + Ca(2+) [vacuole] + ADP [vacuole]
   Genes: PMC1 [YGL006W]

2202. prot_P38954_exchange
   => prot_P38954  (cytoplasm)
   Genes: IPT1 [YDR072C]

2203. prot_P38972_exchange
   => prot_P38972  (cytoplasm)
   Genes: ADE6 [YGR061C]

2204. prot_P38986_exchange
   => prot_P38986  (cytoplasm)
   Genes: ASP1 [YDR321W]

2205. prot_P38992_exchange
   => prot_P38992  (cytoplasm)
   Genes: SUR2 [YDR297W]

2206. prot_P38993_exchange
   => prot_P38993  (cytoplasm)
   Genes: FET3 [YMR058W]

2207. prot_P38994_exchange
   => prot_P38994  (cytoplasm)
   Genes: MSS4 [YDR208W]

2208. prot_P38995_exchange
   => prot_P38995  (cytoplasm)
   Genes: CCC2 [YDR270W]

2209. Copper-transporting ATPase (EC 3.6.3.54) (Cu(2+)-ATPase) (No1) (r_4334No1)
   ATP [cytoplasm] + H2O [cytoplasm] + Cu2(+) [cytoplasm] + 1.1111e-05 prot_P38995 [cytoplasm] => ADP [cytoplasm] + H+ [cytoplasm] + phosphate [cytoplasm] + Cu2(+) [Golgi]
   Genes: CCC2 [YDR270W]

2210. prot_P38998_exchange
   => prot_P38998  (cytoplasm)
   Genes: LYS1 [YIR034C]

2211. prot_P38999_exchange
   => prot_P38999  (cytoplasm)
   Genes: LYS9 [YNR050C]

2212. prot_P39002_exchange
   => prot_P39002  (cytoplasm)
   Genes: FAA3 [YIL009W]

2213. prot_P39006_exchange
   => prot_P39006  (cytoplasm)
   Genes: PSD1 [YNL169C]

2214. prot_P39007_exchange
   => prot_P39007  (cytoplasm)
   Genes: STT3 [YGL022W]

2215. prot_P39104_exchange
   => prot_P39104  (cytoplasm)
   Genes: PIK1 [YNL267W]

2216. prot_P39105_exchange
   => prot_P39105  (cytoplasm)
   Genes: PLB1 [YMR008C]

2217. prot_P39111_exchange
   => prot_P39111  (cytoplasm)
   Genes: VMA7 [YGR020C]

2218. prot_P39518_exchange
   => prot_P39518  (cytoplasm)
   Genes: FAA2 [YER015W]

2219. prot_P39522_exchange
   => prot_P39522  (cytoplasm)
   Genes: ILV3 [YJR016C]

2220. prot_P39524_exchange
   => prot_P39524  (cytoplasm)
   Genes: DRS2 [YAL026C]

2221. phosphatidylethanolamine (1-16:0, 2-16:1) transport, Golgi membrane-ER membrane (No1) (r_3821No1)
   phosphatidylethanolamine (1-16:0, 2-16:1) [Golgi membrane] + 2.1786e-06 prot_P39524 [cytoplasm] => phosphatidylethanolamine (1-16:0, 2-16:1) [endoplasmic reticulum membrane]
   Genes: DRS2 [YAL026C]

2222. phosphatidylethanolamine (1-16:0, 2-16:1) [endoplasmic reticulum membrane] SLIME rxn (r_3997)
   phosphatidylethanolamine (1-16:0, 2-16:1) [endoplasmic reticulum membrane] => 0.689954 phosphatidylethanolamine backbone [endoplasmic reticulum membrane] + 0.256429 C16:0 chain [cytoplasm] + 0.254413 C16:1 chain [cytoplasm]
   Note: NOTES: pseudo-reaction part of the SLIMEr formalism (PR #112); units in mg/gDWh

2223. phosphatidylethanolamine transport, ER membrane-cytoplasm (r_4005)
   phosphatidylethanolamine backbone [endoplasmic reticulum membrane] => phosphatidylethanolamine backbone [cytoplasm]
   Note: NOTES: pseudo-reaction part of the SLIMEr formalism (PR #112); units in mg/gDWh

2224. phosphatidylethanolamine transport, ER membrane-cytoplasm (reversible) (r_4005_REV)
   phosphatidylethanolamine backbone [cytoplasm] => phosphatidylethanolamine backbone [endoplasmic reticulum membrane]
   Note: NOTES: pseudo-reaction part of the SLIMEr formalism (PR #112); units in mg/gDWh

2225. phosphatidylethanolamine (1-16:0, 2-16:1) transport, ER membrane-lipid particle (r_3739)
   phosphatidylethanolamine (1-16:0, 2-16:1) [endoplasmic reticulum membrane] => phosphatidylethanolamine (1-16:0, 2-16:1) [lipid particle]

2226. phosphatidylethanolamine (1-16:0, 2-16:1) transport, ER membrane-lipid particle (reversible) (r_3739_REV)
   phosphatidylethanolamine (1-16:0, 2-16:1) [lipid particle] => phosphatidylethanolamine (1-16:0, 2-16:1) [endoplasmic reticulum membrane]

2227. phosphatidylethanolamine (1-16:0, 2-16:1) transport, mitochondrial membrane-ER membrane (reversible) (r_3773_REV)
   phosphatidylethanolamine (1-16:0, 2-16:1) [endoplasmic reticulum membrane] => phosphatidylethanolamine (1-16:0, 2-16:1) [mitochondrial membrane]

2228. phosphatidylethanolamine (1-16:0, 2-16:1) transport, mitochondrial membrane-ER membrane (r_3773)
   phosphatidylethanolamine (1-16:0, 2-16:1) [mitochondrial membrane] => phosphatidylethanolamine (1-16:0, 2-16:1) [endoplasmic reticulum membrane]

2229. phosphatidylethanolamine (1-16:0, 2-16:1) transport, vacuolar membrane-ER membrane (reversible) (r_3853_REV)
   phosphatidylethanolamine (1-16:0, 2-16:1) [endoplasmic reticulum membrane] => phosphatidylethanolamine (1-16:0, 2-16:1) [vacuolar membrane]

2230. phosphatidylethanolamine (1-16:0, 2-16:1) transport, vacuolar membrane-ER membrane (r_3853)
   phosphatidylethanolamine (1-16:0, 2-16:1) [vacuolar membrane] => phosphatidylethanolamine (1-16:0, 2-16:1) [endoplasmic reticulum membrane]

2231. phosphatidylethanolamine (1-16:0, 2-16:1) transport, ER membrane-cell envelope (No1) (r_3885No1)
   phosphatidylethanolamine (1-16:0, 2-16:1) [endoplasmic reticulum membrane] + 2.1786e-06 prot_P39524 [cytoplasm] => phosphatidylethanolamine (1-16:0, 2-16:1) [cell envelope]
   Genes: DRS2 [YAL026C]

2232. phosphatidylethanolamine (1-16:0, 2-16:1) transport, ER membrane-cell envelope (reversible) (No1) (r_3885_REVNo1)
   phosphatidylethanolamine (1-16:0, 2-16:1) [cell envelope] + 2.1786e-06 prot_P39524 [cytoplasm] => phosphatidylethanolamine (1-16:0, 2-16:1) [endoplasmic reticulum membrane]
   Genes: DRS2 [YAL026C]

2233. phosphatidylethanolamine (1-16:0, 2-16:1) transport, Golgi membrane-ER membrane (reversible) (No1) (r_3821_REVNo1)
   phosphatidylethanolamine (1-16:0, 2-16:1) [endoplasmic reticulum membrane] + 2.1786e-06 prot_P39524 [cytoplasm] => phosphatidylethanolamine (1-16:0, 2-16:1) [Golgi membrane]
   Genes: DRS2 [YAL026C]

2234. phosphatidylethanolamine (1-16:1, 2-16:1) transport, Golgi membrane-ER membrane (No1) (r_3822No1)
   phosphatidylethanolamine (1-16:1, 2-16:1) [Golgi membrane] + 2.1786e-06 prot_P39524 [cytoplasm] => phosphatidylethanolamine (1-16:1, 2-16:1) [endoplasmic reticulum membrane]
   Genes: DRS2 [YAL026C]

2235. phosphatidylethanolamine (1-16:1, 2-16:1) [endoplasmic reticulum membrane] SLIME rxn (r_3998)
   phosphatidylethanolamine (1-16:1, 2-16:1) [endoplasmic reticulum membrane] => 0.687939 phosphatidylethanolamine backbone [endoplasmic reticulum membrane] + 0.508826 C16:1 chain [cytoplasm]
   Note: NOTES: pseudo-reaction part of the SLIMEr formalism (PR #112); units in mg/gDWh

2236. phosphatidylethanolamine (1-16:1, 2-16:1) transport, ER membrane-lipid particle (r_3740)
   phosphatidylethanolamine (1-16:1, 2-16:1) [endoplasmic reticulum membrane] => phosphatidylethanolamine (1-16:1, 2-16:1) [lipid particle]

2237. phosphatidylethanolamine (1-16:1, 2-16:1) transport, ER membrane-lipid particle (reversible) (r_3740_REV)
   phosphatidylethanolamine (1-16:1, 2-16:1) [lipid particle] => phosphatidylethanolamine (1-16:1, 2-16:1) [endoplasmic reticulum membrane]

2238. phosphatidylethanolamine (1-16:1, 2-16:1) transport, mitochondrial membrane-ER membrane (reversible) (r_3774_REV)
   phosphatidylethanolamine (1-16:1, 2-16:1) [endoplasmic reticulum membrane] => phosphatidylethanolamine (1-16:1, 2-16:1) [mitochondrial membrane]

2239. phosphatidylethanolamine (1-16:1, 2-16:1) transport, mitochondrial membrane-ER membrane (r_3774)
   phosphatidylethanolamine (1-16:1, 2-16:1) [mitochondrial membrane] => phosphatidylethanolamine (1-16:1, 2-16:1) [endoplasmic reticulum membrane]

2240. phosphatidylethanolamine (1-16:1, 2-16:1) transport, vacuolar membrane-ER membrane (reversible) (r_3854_REV)
   phosphatidylethanolamine (1-16:1, 2-16:1) [endoplasmic reticulum membrane] => phosphatidylethanolamine (1-16:1, 2-16:1) [vacuolar membrane]

2241. phosphatidylethanolamine (1-16:1, 2-16:1) transport, vacuolar membrane-ER membrane (r_3854)
   phosphatidylethanolamine (1-16:1, 2-16:1) [vacuolar membrane] => phosphatidylethanolamine (1-16:1, 2-16:1) [endoplasmic reticulum membrane]

2242. phosphatidylethanolamine (1-16:1, 2-16:1) transport, ER membrane-cell envelope (No1) (r_3886No1)
   phosphatidylethanolamine (1-16:1, 2-16:1) [endoplasmic reticulum membrane] + 2.1786e-06 prot_P39524 [cytoplasm] => phosphatidylethanolamine (1-16:1, 2-16:1) [cell envelope]
   Genes: DRS2 [YAL026C]

2243. phosphatidylethanolamine (1-16:1, 2-16:1) transport, ER membrane-cell envelope (reversible) (No1) (r_3886_REVNo1)
   phosphatidylethanolamine (1-16:1, 2-16:1) [cell envelope] + 2.1786e-06 prot_P39524 [cytoplasm] => phosphatidylethanolamine (1-16:1, 2-16:1) [endoplasmic reticulum membrane]
   Genes: DRS2 [YAL026C]

2244. phosphatidylethanolamine (1-16:1, 2-16:1) transport, Golgi membrane-ER membrane (reversible) (No1) (r_3822_REVNo1)
   phosphatidylethanolamine (1-16:1, 2-16:1) [endoplasmic reticulum membrane] + 2.1786e-06 prot_P39524 [cytoplasm] => phosphatidylethanolamine (1-16:1, 2-16:1) [Golgi membrane]
   Genes: DRS2 [YAL026C]

2245. phosphatidylethanolamine (1-18:0, 2-16:1) transport, Golgi membrane-ER membrane (No1) (r_3823No1)
   phosphatidylethanolamine (1-18:0, 2-16:1) [Golgi membrane] + 2.1786e-06 prot_P39524 [cytoplasm] => phosphatidylethanolamine (1-18:0, 2-16:1) [endoplasmic reticulum membrane]
   Genes: DRS2 [YAL026C]

2246. phosphatidylethanolamine (1-18:0, 2-16:1) [endoplasmic reticulum membrane] SLIME rxn (r_3999)
   phosphatidylethanolamine (1-18:0, 2-16:1) [endoplasmic reticulum membrane] => 0.718008 phosphatidylethanolamine backbone [endoplasmic reticulum membrane] + 0.254413 C16:1 chain [cytoplasm] + 0.284483 C18:0 chain [cytoplasm]
   Note: NOTES: pseudo-reaction part of the SLIMEr formalism (PR #112); units in mg/gDWh

2247. phosphatidylethanolamine (1-18:0, 2-16:1) transport, ER membrane-lipid particle (r_3741)
   phosphatidylethanolamine (1-18:0, 2-16:1) [endoplasmic reticulum membrane] => phosphatidylethanolamine (1-18:0, 2-16:1) [lipid particle]

2248. phosphatidylethanolamine (1-18:0, 2-16:1) transport, ER membrane-lipid particle (reversible) (r_3741_REV)
   phosphatidylethanolamine (1-18:0, 2-16:1) [lipid particle] => phosphatidylethanolamine (1-18:0, 2-16:1) [endoplasmic reticulum membrane]

2249. phosphatidylethanolamine (1-18:0, 2-16:1) transport, mitochondrial membrane-ER membrane (reversible) (r_3775_REV)
   phosphatidylethanolamine (1-18:0, 2-16:1) [endoplasmic reticulum membrane] => phosphatidylethanolamine (1-18:0, 2-16:1) [mitochondrial membrane]

2250. phosphatidylethanolamine (1-18:0, 2-16:1) transport, mitochondrial membrane-ER membrane (r_3775)
   phosphatidylethanolamine (1-18:0, 2-16:1) [mitochondrial membrane] => phosphatidylethanolamine (1-18:0, 2-16:1) [endoplasmic reticulum membrane]

2251. phosphatidylethanolamine (1-18:0, 2-16:1) transport, vacuolar membrane-ER membrane (reversible) (r_3855_REV)
   phosphatidylethanolamine (1-18:0, 2-16:1) [endoplasmic reticulum membrane] => phosphatidylethanolamine (1-18:0, 2-16:1) [vacuolar membrane]

2252. phosphatidylethanolamine (1-18:0, 2-16:1) transport, vacuolar membrane-ER membrane (r_3855)
   phosphatidylethanolamine (1-18:0, 2-16:1) [vacuolar membrane] => phosphatidylethanolamine (1-18:0, 2-16:1) [endoplasmic reticulum membrane]

2253. phosphatidylethanolamine (1-18:0, 2-16:1) transport, ER membrane-cell envelope (No1) (r_3887No1)
   phosphatidylethanolamine (1-18:0, 2-16:1) [endoplasmic reticulum membrane] + 2.1786e-06 prot_P39524 [cytoplasm] => phosphatidylethanolamine (1-18:0, 2-16:1) [cell envelope]
   Genes: DRS2 [YAL026C]

2254. phosphatidylethanolamine (1-18:0, 2-16:1) transport, ER membrane-cell envelope (reversible) (No1) (r_3887_REVNo1)
   phosphatidylethanolamine (1-18:0, 2-16:1) [cell envelope] + 2.1786e-06 prot_P39524 [cytoplasm] => phosphatidylethanolamine (1-18:0, 2-16:1) [endoplasmic reticulum membrane]
   Genes: DRS2 [YAL026C]

2255. phosphatidylethanolamine (1-18:0, 2-16:1) transport, Golgi membrane-ER membrane (reversible) (No1) (r_3823_REVNo1)
   phosphatidylethanolamine (1-18:0, 2-16:1) [endoplasmic reticulum membrane] + 2.1786e-06 prot_P39524 [cytoplasm] => phosphatidylethanolamine (1-18:0, 2-16:1) [Golgi membrane]
   Genes: DRS2 [YAL026C]

2256. phosphatidylethanolamine (1-18:1, 2-16:1) transport, Golgi membrane-ER membrane (No1) (r_3824No1)
   phosphatidylethanolamine (1-18:1, 2-16:1) [Golgi membrane] + 2.1786e-06 prot_P39524 [cytoplasm] => phosphatidylethanolamine (1-18:1, 2-16:1) [endoplasmic reticulum membrane]
   Genes: DRS2 [YAL026C]

2257. phosphatidylethanolamine (1-18:1, 2-16:1) [endoplasmic reticulum membrane] SLIME rxn (r_4000)
   phosphatidylethanolamine (1-18:1, 2-16:1) [endoplasmic reticulum membrane] => 0.715992 phosphatidylethanolamine backbone [endoplasmic reticulum membrane] + 0.254413 C16:1 chain [cytoplasm] + 0.282467 C18:1 chain [cytoplasm]
   Note: NOTES: pseudo-reaction part of the SLIMEr formalism (PR #112); units in mg/gDWh

2258. phosphatidylethanolamine (1-18:1, 2-16:1) transport, ER membrane-lipid particle (r_3742)
   phosphatidylethanolamine (1-18:1, 2-16:1) [endoplasmic reticulum membrane] => phosphatidylethanolamine (1-18:1, 2-16:1) [lipid particle]

2259. phosphatidylethanolamine (1-18:1, 2-16:1) transport, ER membrane-lipid particle (reversible) (r_3742_REV)
   phosphatidylethanolamine (1-18:1, 2-16:1) [lipid particle] => phosphatidylethanolamine (1-18:1, 2-16:1) [endoplasmic reticulum membrane]

2260. phosphatidylethanolamine (1-18:1, 2-16:1) transport, mitochondrial membrane-ER membrane (reversible) (r_3776_REV)
   phosphatidylethanolamine (1-18:1, 2-16:1) [endoplasmic reticulum membrane] => phosphatidylethanolamine (1-18:1, 2-16:1) [mitochondrial membrane]

2261. phosphatidylethanolamine (1-18:1, 2-16:1) transport, mitochondrial membrane-ER membrane (r_3776)
   phosphatidylethanolamine (1-18:1, 2-16:1) [mitochondrial membrane] => phosphatidylethanolamine (1-18:1, 2-16:1) [endoplasmic reticulum membrane]

2262. phosphatidylethanolamine (1-18:1, 2-16:1) transport, vacuolar membrane-ER membrane (reversible) (r_3856_REV)
   phosphatidylethanolamine (1-18:1, 2-16:1) [endoplasmic reticulum membrane] => phosphatidylethanolamine (1-18:1, 2-16:1) [vacuolar membrane]

2263. phosphatidylethanolamine (1-18:1, 2-16:1) transport, vacuolar membrane-ER membrane (r_3856)
   phosphatidylethanolamine (1-18:1, 2-16:1) [vacuolar membrane] => phosphatidylethanolamine (1-18:1, 2-16:1) [endoplasmic reticulum membrane]

2264. phosphatidylethanolamine (1-18:1, 2-16:1) transport, ER membrane-cell envelope (No1) (r_3888No1)
   phosphatidylethanolamine (1-18:1, 2-16:1) [endoplasmic reticulum membrane] + 2.1786e-06 prot_P39524 [cytoplasm] => phosphatidylethanolamine (1-18:1, 2-16:1) [cell envelope]
   Genes: DRS2 [YAL026C]

2265. phosphatidylethanolamine (1-18:1, 2-16:1) transport, ER membrane-cell envelope (reversible) (No1) (r_3888_REVNo1)
   phosphatidylethanolamine (1-18:1, 2-16:1) [cell envelope] + 2.1786e-06 prot_P39524 [cytoplasm] => phosphatidylethanolamine (1-18:1, 2-16:1) [endoplasmic reticulum membrane]
   Genes: DRS2 [YAL026C]

2266. phosphatidylethanolamine (1-18:1, 2-16:1) transport, Golgi membrane-ER membrane (reversible) (No1) (r_3824_REVNo1)
   phosphatidylethanolamine (1-18:1, 2-16:1) [endoplasmic reticulum membrane] + 2.1786e-06 prot_P39524 [cytoplasm] => phosphatidylethanolamine (1-18:1, 2-16:1) [Golgi membrane]
   Genes: DRS2 [YAL026C]

2267. phosphatidylethanolamine (1-16:0, 2-18:1) transport, Golgi membrane-ER membrane (No1) (r_3825No1)
   phosphatidylethanolamine (1-16:0, 2-18:1) [Golgi membrane] + 2.1786e-06 prot_P39524 [cytoplasm] => phosphatidylethanolamine (1-16:0, 2-18:1) [endoplasmic reticulum membrane]
   Genes: DRS2 [YAL026C]

2268. phosphatidylethanolamine (1-16:0, 2-18:1) [endoplasmic reticulum membrane] SLIME rxn (r_4001)
   phosphatidylethanolamine (1-16:0, 2-18:1) [endoplasmic reticulum membrane] => 0.718008 phosphatidylethanolamine backbone [endoplasmic reticulum membrane] + 0.256429 C16:0 chain [cytoplasm] + 0.282467 C18:1 chain [cytoplasm]
   Note: NOTES: pseudo-reaction part of the SLIMEr formalism (PR #112); units in mg/gDWh

2269. phosphatidylethanolamine (1-16:0, 2-18:1) transport, ER membrane-lipid particle (r_3743)
   phosphatidylethanolamine (1-16:0, 2-18:1) [endoplasmic reticulum membrane] => phosphatidylethanolamine (1-16:0, 2-18:1) [lipid particle]

2270. phosphatidylethanolamine (1-16:0, 2-18:1) transport, ER membrane-lipid particle (reversible) (r_3743_REV)
   phosphatidylethanolamine (1-16:0, 2-18:1) [lipid particle] => phosphatidylethanolamine (1-16:0, 2-18:1) [endoplasmic reticulum membrane]

2271. phosphatidylethanolamine (1-16:0, 2-18:1) transport, mitochondrial membrane-ER membrane (reversible) (r_3777_REV)
   phosphatidylethanolamine (1-16:0, 2-18:1) [endoplasmic reticulum membrane] => phosphatidylethanolamine (1-16:0, 2-18:1) [mitochondrial membrane]

2272. phosphatidylethanolamine (1-16:0, 2-18:1) transport, mitochondrial membrane-ER membrane (r_3777)
   phosphatidylethanolamine (1-16:0, 2-18:1) [mitochondrial membrane] => phosphatidylethanolamine (1-16:0, 2-18:1) [endoplasmic reticulum membrane]

2273. phosphatidylethanolamine (1-16:0, 2-18:1) transport, vacuolar membrane-ER membrane (reversible) (r_3857_REV)
   phosphatidylethanolamine (1-16:0, 2-18:1) [endoplasmic reticulum membrane] => phosphatidylethanolamine (1-16:0, 2-18:1) [vacuolar membrane]

2274. phosphatidylethanolamine (1-16:0, 2-18:1) transport, vacuolar membrane-ER membrane (r_3857)
   phosphatidylethanolamine (1-16:0, 2-18:1) [vacuolar membrane] => phosphatidylethanolamine (1-16:0, 2-18:1) [endoplasmic reticulum membrane]

2275. phosphatidylethanolamine (1-16:0, 2-18:1) transport, ER membrane-cell envelope (No1) (r_3889No1)
   phosphatidylethanolamine (1-16:0, 2-18:1) [endoplasmic reticulum membrane] + 2.1786e-06 prot_P39524 [cytoplasm] => phosphatidylethanolamine (1-16:0, 2-18:1) [cell envelope]
   Genes: DRS2 [YAL026C]

2276. phosphatidylethanolamine (1-16:0, 2-18:1) transport, ER membrane-cell envelope (reversible) (No1) (r_3889_REVNo1)
   phosphatidylethanolamine (1-16:0, 2-18:1) [cell envelope] + 2.1786e-06 prot_P39524 [cytoplasm] => phosphatidylethanolamine (1-16:0, 2-18:1) [endoplasmic reticulum membrane]
   Genes: DRS2 [YAL026C]

2277. phosphatidylethanolamine (1-16:0, 2-18:1) transport, Golgi membrane-ER membrane (reversible) (No1) (r_3825_REVNo1)
   phosphatidylethanolamine (1-16:0, 2-18:1) [endoplasmic reticulum membrane] + 2.1786e-06 prot_P39524 [cytoplasm] => phosphatidylethanolamine (1-16:0, 2-18:1) [Golgi membrane]
   Genes: DRS2 [YAL026C]

2278. phosphatidylethanolamine (1-16:1, 2-18:1) transport, Golgi membrane-ER membrane (No1) (r_3826No1)
   phosphatidylethanolamine (1-16:1, 2-18:1) [Golgi membrane] + 2.1786e-06 prot_P39524 [cytoplasm] => phosphatidylethanolamine (1-16:1, 2-18:1) [endoplasmic reticulum membrane]
   Genes: DRS2 [YAL026C]

2279. phosphatidylethanolamine (1-16:1, 2-18:1) [endoplasmic reticulum membrane] SLIME rxn (r_4002)
   phosphatidylethanolamine (1-16:1, 2-18:1) [endoplasmic reticulum membrane] => 0.715992 phosphatidylethanolamine backbone [endoplasmic reticulum membrane] + 0.254413 C16:1 chain [cytoplasm] + 0.282467 C18:1 chain [cytoplasm]
   Note: NOTES: pseudo-reaction part of the SLIMEr formalism (PR #112); units in mg/gDWh

2280. phosphatidylethanolamine (1-16:1, 2-18:1) transport, ER membrane-lipid particle (r_3744)
   phosphatidylethanolamine (1-16:1, 2-18:1) [endoplasmic reticulum membrane] => phosphatidylethanolamine (1-16:1, 2-18:1) [lipid particle]

2281. phosphatidylethanolamine (1-16:1, 2-18:1) transport, ER membrane-lipid particle (reversible) (r_3744_REV)
   phosphatidylethanolamine (1-16:1, 2-18:1) [lipid particle] => phosphatidylethanolamine (1-16:1, 2-18:1) [endoplasmic reticulum membrane]

2282. phosphatidylethanolamine (1-16:1, 2-18:1) transport, mitochondrial membrane-ER membrane (reversible) (r_3778_REV)
   phosphatidylethanolamine (1-16:1, 2-18:1) [endoplasmic reticulum membrane] => phosphatidylethanolamine (1-16:1, 2-18:1) [mitochondrial membrane]

2283. phosphatidylethanolamine (1-16:1, 2-18:1) transport, mitochondrial membrane-ER membrane (r_3778)
   phosphatidylethanolamine (1-16:1, 2-18:1) [mitochondrial membrane] => phosphatidylethanolamine (1-16:1, 2-18:1) [endoplasmic reticulum membrane]

2284. phosphatidylethanolamine (1-16:1, 2-18:1) transport, vacuolar membrane-ER membrane (reversible) (r_3858_REV)
   phosphatidylethanolamine (1-16:1, 2-18:1) [endoplasmic reticulum membrane] => phosphatidylethanolamine (1-16:1, 2-18:1) [vacuolar membrane]

2285. phosphatidylethanolamine (1-16:1, 2-18:1) transport, vacuolar membrane-ER membrane (r_3858)
   phosphatidylethanolamine (1-16:1, 2-18:1) [vacuolar membrane] => phosphatidylethanolamine (1-16:1, 2-18:1) [endoplasmic reticulum membrane]

2286. phosphatidylethanolamine (1-16:1, 2-18:1) transport, ER membrane-cell envelope (No1) (r_3890No1)
   phosphatidylethanolamine (1-16:1, 2-18:1) [endoplasmic reticulum membrane] + 2.1786e-06 prot_P39524 [cytoplasm] => phosphatidylethanolamine (1-16:1, 2-18:1) [cell envelope]
   Genes: DRS2 [YAL026C]

2287. phosphatidylethanolamine (1-16:1, 2-18:1) transport, ER membrane-cell envelope (reversible) (No1) (r_3890_REVNo1)
   phosphatidylethanolamine (1-16:1, 2-18:1) [cell envelope] + 2.1786e-06 prot_P39524 [cytoplasm] => phosphatidylethanolamine (1-16:1, 2-18:1) [endoplasmic reticulum membrane]
   Genes: DRS2 [YAL026C]

2288. phosphatidylethanolamine (1-16:1, 2-18:1) transport, Golgi membrane-ER membrane (reversible) (No1) (r_3826_REVNo1)
   phosphatidylethanolamine (1-16:1, 2-18:1) [endoplasmic reticulum membrane] + 2.1786e-06 prot_P39524 [cytoplasm] => phosphatidylethanolamine (1-16:1, 2-18:1) [Golgi membrane]
   Genes: DRS2 [YAL026C]

2289. phosphatidylethanolamine (1-18:0, 2-18:1) transport, Golgi membrane-ER membrane (No1) (r_3827No1)
   phosphatidylethanolamine (1-18:0, 2-18:1) [Golgi membrane] + 2.1786e-06 prot_P39524 [cytoplasm] => phosphatidylethanolamine (1-18:0, 2-18:1) [endoplasmic reticulum membrane]
   Genes: DRS2 [YAL026C]

2290. phosphatidylethanolamine (1-18:0, 2-18:1) [endoplasmic reticulum membrane] SLIME rxn (r_4003)
   phosphatidylethanolamine (1-18:0, 2-18:1) [endoplasmic reticulum membrane] => 0.746062 phosphatidylethanolamine backbone [endoplasmic reticulum membrane] + 0.284483 C18:0 chain [cytoplasm] + 0.282467 C18:1 chain [cytoplasm]
   Note: NOTES: pseudo-reaction part of the SLIMEr formalism (PR #112); units in mg/gDWh

2291. phosphatidylethanolamine (1-18:0, 2-18:1) transport, ER membrane-lipid particle (r_3745)
   phosphatidylethanolamine (1-18:0, 2-18:1) [endoplasmic reticulum membrane] => phosphatidylethanolamine (1-18:0, 2-18:1) [lipid particle]

2292. phosphatidylethanolamine (1-18:0, 2-18:1) transport, ER membrane-lipid particle (reversible) (r_3745_REV)
   phosphatidylethanolamine (1-18:0, 2-18:1) [lipid particle] => phosphatidylethanolamine (1-18:0, 2-18:1) [endoplasmic reticulum membrane]

2293. phosphatidylethanolamine (1-18:0, 2-18:1) transport, mitochondrial membrane-ER membrane (reversible) (r_3779_REV)
   phosphatidylethanolamine (1-18:0, 2-18:1) [endoplasmic reticulum membrane] => phosphatidylethanolamine (1-18:0, 2-18:1) [mitochondrial membrane]

2294. phosphatidylethanolamine (1-18:0, 2-18:1) transport, mitochondrial membrane-ER membrane (r_3779)
   phosphatidylethanolamine (1-18:0, 2-18:1) [mitochondrial membrane] => phosphatidylethanolamine (1-18:0, 2-18:1) [endoplasmic reticulum membrane]

2295. phosphatidylethanolamine (1-18:0, 2-18:1) transport, vacuolar membrane-ER membrane (reversible) (r_3859_REV)
   phosphatidylethanolamine (1-18:0, 2-18:1) [endoplasmic reticulum membrane] => phosphatidylethanolamine (1-18:0, 2-18:1) [vacuolar membrane]

2296. phosphatidylethanolamine (1-18:0, 2-18:1) transport, vacuolar membrane-ER membrane (r_3859)
   phosphatidylethanolamine (1-18:0, 2-18:1) [vacuolar membrane] => phosphatidylethanolamine (1-18:0, 2-18:1) [endoplasmic reticulum membrane]

2297. phosphatidylethanolamine (1-18:0, 2-18:1) transport, ER membrane-cell envelope (No1) (r_3891No1)
   phosphatidylethanolamine (1-18:0, 2-18:1) [endoplasmic reticulum membrane] + 2.1786e-06 prot_P39524 [cytoplasm] => phosphatidylethanolamine (1-18:0, 2-18:1) [cell envelope]
   Genes: DRS2 [YAL026C]

2298. phosphatidylethanolamine (1-18:0, 2-18:1) transport, ER membrane-cell envelope (reversible) (No1) (r_3891_REVNo1)
   phosphatidylethanolamine (1-18:0, 2-18:1) [cell envelope] + 2.1786e-06 prot_P39524 [cytoplasm] => phosphatidylethanolamine (1-18:0, 2-18:1) [endoplasmic reticulum membrane]
   Genes: DRS2 [YAL026C]

2299. phosphatidylethanolamine (1-18:0, 2-18:1) transport, Golgi membrane-ER membrane (reversible) (No1) (r_3827_REVNo1)
   phosphatidylethanolamine (1-18:0, 2-18:1) [endoplasmic reticulum membrane] + 2.1786e-06 prot_P39524 [cytoplasm] => phosphatidylethanolamine (1-18:0, 2-18:1) [Golgi membrane]
   Genes: DRS2 [YAL026C]

2300. phosphatidylethanolamine (1-18:1, 2-18:1) transport, Golgi membrane-ER membrane (No1) (r_3828No1)
   phosphatidylethanolamine (1-18:1, 2-18:1) [Golgi membrane] + 2.1786e-06 prot_P39524 [cytoplasm] => phosphatidylethanolamine (1-18:1, 2-18:1) [endoplasmic reticulum membrane]
   Genes: DRS2 [YAL026C]

2301. phosphatidylethanolamine (1-18:1, 2-18:1) [endoplasmic reticulum membrane] SLIME rxn (r_4004)
   phosphatidylethanolamine (1-18:1, 2-18:1) [endoplasmic reticulum membrane] => 0.744046 phosphatidylethanolamine backbone [endoplasmic reticulum membrane] + 0.564934 C18:1 chain [cytoplasm]
   Note: NOTES: pseudo-reaction part of the SLIMEr formalism (PR #112); units in mg/gDWh

2302. phosphatidylethanolamine (1-18:1, 2-18:1) transport, ER membrane-lipid particle (r_3746)
   phosphatidylethanolamine (1-18:1, 2-18:1) [endoplasmic reticulum membrane] => phosphatidylethanolamine (1-18:1, 2-18:1) [lipid particle]

2303. phosphatidylethanolamine (1-18:1, 2-18:1) transport, ER membrane-lipid particle (reversible) (r_3746_REV)
   phosphatidylethanolamine (1-18:1, 2-18:1) [lipid particle] => phosphatidylethanolamine (1-18:1, 2-18:1) [endoplasmic reticulum membrane]

2304. phosphatidylethanolamine (1-18:1, 2-18:1) transport, mitochondrial membrane-ER membrane (reversible) (r_3780_REV)
   phosphatidylethanolamine (1-18:1, 2-18:1) [endoplasmic reticulum membrane] => phosphatidylethanolamine (1-18:1, 2-18:1) [mitochondrial membrane]

2305. phosphatidylethanolamine (1-18:1, 2-18:1) transport, mitochondrial membrane-ER membrane (r_3780)
   phosphatidylethanolamine (1-18:1, 2-18:1) [mitochondrial membrane] => phosphatidylethanolamine (1-18:1, 2-18:1) [endoplasmic reticulum membrane]

2306. phosphatidylethanolamine (1-18:1, 2-18:1) transport, vacuolar membrane-ER membrane (reversible) (r_3860_REV)
   phosphatidylethanolamine (1-18:1, 2-18:1) [endoplasmic reticulum membrane] => phosphatidylethanolamine (1-18:1, 2-18:1) [vacuolar membrane]

2307. phosphatidylethanolamine (1-18:1, 2-18:1) transport, vacuolar membrane-ER membrane (r_3860)
   phosphatidylethanolamine (1-18:1, 2-18:1) [vacuolar membrane] => phosphatidylethanolamine (1-18:1, 2-18:1) [endoplasmic reticulum membrane]

2308. phosphatidylethanolamine (1-18:1, 2-18:1) transport, ER membrane-cell envelope (No1) (r_3892No1)
   phosphatidylethanolamine (1-18:1, 2-18:1) [endoplasmic reticulum membrane] + 2.1786e-06 prot_P39524 [cytoplasm] => phosphatidylethanolamine (1-18:1, 2-18:1) [cell envelope]
   Genes: DRS2 [YAL026C]

2309. phosphatidylethanolamine (1-18:1, 2-18:1) transport, ER membrane-cell envelope (reversible) (No1) (r_3892_REVNo1)
   phosphatidylethanolamine (1-18:1, 2-18:1) [cell envelope] + 2.1786e-06 prot_P39524 [cytoplasm] => phosphatidylethanolamine (1-18:1, 2-18:1) [endoplasmic reticulum membrane]
   Genes: DRS2 [YAL026C]

2310. phosphatidylethanolamine (1-18:1, 2-18:1) transport, Golgi membrane-ER membrane (reversible) (No1) (r_3828_REVNo1)
   phosphatidylethanolamine (1-18:1, 2-18:1) [endoplasmic reticulum membrane] + 2.1786e-06 prot_P39524 [cytoplasm] => phosphatidylethanolamine (1-18:1, 2-18:1) [Golgi membrane]
   Genes: DRS2 [YAL026C]

2311. prot_P39525_exchange
   => prot_P39525  (cytoplasm)
   Genes: CEM1 [YER061C]

2312. prot_P39533_exchange
   => prot_P39533  (cytoplasm)
   Genes: ACO2 [YJL200C]

2313. prot_P39540_exchange
   => prot_P39540  (cytoplasm)
   Genes: ELO1 [YJL196C]

2314. prot_P39676_exchange
   => prot_P39676  (cytoplasm)
   Genes: YHB1 [YGR234W]

2315. nitric oxide, NADH2:oxygen oxidoreductase (No1) (r_4254No1)
   NADH + 2 oxygen + 2 nitric oxide + 3.3467e-06 prot_P39676 => H+ + NAD + 2 nitrate  (cytoplasm)
   Genes: YHB1 [YGR234W]

2316. nitric oxide, NADPH2:oxygen oxidoreductase (No1) (r_4255No1)
   NADPH + 2 oxygen + 2 nitric oxide + 4.1459e-07 prot_P39676 => H+ + NADP(+) + 2 nitrate  (cytoplasm)
   Genes: YHB1 [YGR234W]

2317. prot_P39683_exchange
   => prot_P39683  (cytoplasm)
   Genes: NPT1 [YOR209C]

2318. prot_P39692_exchange
   => prot_P39692  (cytoplasm)
   Genes: MET10 [YFR030W]

2319. prot_P39708_exchange
   => prot_P39708  (cytoplasm)
   Genes: GDH3 [YAL062W]

2320. prot_P39713_exchange
   => prot_P39713  (cytoplasm)
   Genes: BDH2 [YAL061W]

2321. (R)-Acetoin:NAD+ oxidoreductase (No1) (r_4153No1)
   H+ + NADH + diacetyl + 1.5347e-05 prot_P39713 => (R)-acetoin + NAD  (cytoplasm)
   Genes: BDH2 [YAL061W]

2322. (R)-acetoin transport (r_4614)
   (R)-acetoin [cytoplasm] + H+ [cytoplasm] => H+ [nucleus] + (R)-acetoin [nucleus]
   Note: NOTES: added after Gapfilling (PR #185); unknown transporter

2323. (R)-acetoin transport (reversible) (r_4614_REV)
   H+ [nucleus] + (R)-acetoin [nucleus] => (R)-acetoin [cytoplasm] + H+ [cytoplasm]
   Note: NOTES: added after Gapfilling (PR #185); unknown transporter